A pathway in Canis familiaris.

How the pathway is wired:
- CDX2 -> vesicle (PMID 16484492)
- TEAD4 -> nucleus (PMID 16484492)

Also drawn, without a connecting line: (MIR290, MIR295); LEUTX; NANOGNB; FOXD1; ESRRA; BARX2; FOXQ1; IRX5; DPRX; DLX2; GATA3; NR3C2; MXD1; HNRNPAB; BATF3; SIX3; CELF3; TFAP2B; ARGFX; IRF4; MACROH2A2; NKX2-1; GATA2; TPRX1; MYBL1; DDIT3; DPPA3; ELAVL1 (LOC480466); ZSCAN4; NLRP5; ZFP36; SMARCA4; ZAR1; KHSRP; CDH1; DNMT3L; E2F5; PBX1; POU5F1 (LOC481709); ZFP36L2; ATP1A1; EGR1; HMGA1; SOX2; PADI6; AQP3; ZFP42; MTA3; TCF7L1; NANOG; MOS; AQP9; KLF4; FOSB; SOX11; TBX3; SOX8; MIR302A

Members (57): MACROH2A2, BARX2, TEAD4, DDIT3, IRX5, NR3C2, SIX3, E2F5, KHSRP, DPPA3, ZFP36L2, NLRP5, CELF3, NANOGNB, BATF3, FOXD1, PADI6, NKX2-1, GATA3, LOC480466, ZAR1, ZSCAN4, EGR1, HNRNPAB, ESRRA, GATA2, MYBL1, IRF4, DPRX, MOS, LEUTX, ZFP36, DLX2, MXD1, FOXQ1, TFAP2B, HMGA1, PBX1, SOX11, TCF7L1, FOSB, MTA3, SOX8, SOX2, LOC481709, NANOG, KLF4, DNMT3L, ZFP42, TBX3, CDX2, SMARCA4, CDH1, ATP1A1, AQP3, AQP9, MIR302A

Pathway name: Pre-implantation embryo
Organism: Canis familiaris. WikiPathways WP3527.
This pathway was inferred from Homo sapiens pathway WP3527.gpml (WP3527_r137760) with a 87.0% conversion rate.
Classified as: signaling pathway pertinent to development; regulatory pathway

The source of this pathway is RNA-Seq data from single-cell pre-implantation embryos, Supplemental Table 1 from Yan et al..

Analysis options for running the single-cell analysis workflow in AltAnalyze (ICGS):
* For optimal filtering (not too restrictive), change the Fold change filter cutoff from 10 to 100 and the Minimum number of samples differing from 3 to 2.
* Change the Select the column clustering method to hopach.
* The final ICGS cell cluster groups (hopach) were further analyzed to identify genes with restricted expression in one of the identified sub-populations using the MarkerFinder algorithm in AltAnalyze (RPKM>1). 
* MarkerFinder identified genes for each sub-population (e.g., 8-cell pattern 1) were further filtered for DNA-binding and RNA-binding factors, that are reported in this pathway.

Proteins on this pathway have targeted assays available via the CPTAC Assay Portal.

Diagram labels: ICM; EPI; ESC; Oocyte; 1-cell; 2-cell; 4-cell; 8-16-cell; 16-32-cell; Early blastocyst; Late blastocyst; 8-cell pattern 2; DNA-binding; 8-cell pattern 1; Morulae pattern 1; 8-cell pattern 3; Morulae pattern 2; Embryonic Genome Activation; RNA Stabilization by RBPs; Maternal
Literature for components:
- MIR290: PMID 12919684
- MIR302A: PMID 20870751
References:
- Bell CE et al. (2008) Genomic RNA profiling and the programme controlling preimplantation mammalian development. Mol Hum Reprod. PMID 19043080
- Zernicka-Goetz M et al. (2009) Making a firm decision: multifaceted regulation of cell fate in the early mouse embryo. Nat Rev Genet. PMID 19536196
- Deb K et al. (2006) Cdx2 gene expression and trophectoderm lineage specification in mouse embryos. Science. PMID 16484492
- Houbaviy HB et al. (2003) Embryonic stem cell-specific MicroRNAs. Dev Cell. PMID 12919684
- Lin SL et al. (2011) Regulation of somatic cell reprogramming through inducible mir-302 expression. Nucleic Acids Res. PMID 20870751
- Theunissen TW et al. (2014) Systematic identification of culture conditions for induction and maintenance of naive human pluripotency. Cell Stem Cell. PMID 25090446
- Yan L et al. (2013) Single-cell RNA-Seq profiling of human preimplantation embryos and embryonic stem cells. Nat Struct Mol Biol. PMID 23934149